L-proline degradation into L-glutamate in Segetibacter aerophilus

Class: Amino-acid degradation. Proteins placed by automatic annotation (unreviewed entries).

Sub-pathway: L-glutamate from L-proline
Step 2 of 2: L-glutamate gamma-semialdehyde dehydrogenase (EC 1.2.1.88). Genes: pruA (SAE01_38670, A0A512BHC2)
  L-glutamate 5-semialdehyde + NAD(+) + H2O = L-glutamate + NADH + 2 H(+) [RHEA:30235]
